EMBL GEMs Sphingorhabdus flavimaris SMR4y: Transport, extracellular
Organism: Sphingorhabdus flavimaris SMR4y
27 reactions and 12 genes.
The model file names no subsystems; reactions are grouped by the subsystem or pathway that their identifiers have in BiGG, VMH, KEGG or MetaCyc, so a group may be only a fragment of its pathway.

1. 4 aminobutyrate reversible transport in via proton symport
   4-Aminobutanoate [extracellular space] + H+ [extracellular space] <=> 4-Aminobutanoate [cytosol] + H+ [cytosol]

2. Acetaldehyde reversible transport
   Acetaldehyde [extracellular space] <=> Acetaldehyde [cytosol]
   Genes: none (spontaneous)

3. 2 oxoglutarate reversible transport via symport
   2-Oxoglutarate [extracellular space] + H+ [extracellular space] <=> 2-Oxoglutarate [cytosol] + H+ [cytosol]
   Genes: WP_089132408.1

4. L alanine reversible transport via proton symport
   L-Alanine [extracellular space] + H+ [extracellular space] <=> L-Alanine [cytosol] + H+ [cytosol]
   Genes: WP_089134066.1

5. Alanine-Sodium symporter
   L-Alanine [extracellular space] + Sodium [extracellular space] => L-Alanine [cytosol] + Sodium [cytosol]
   Genes: WP_089134066.1

6. D arabinose reversible transport
   D Arabinose [extracellular space] <=> D Arabinose [cytosol]

7. L arganine reversible transport via proton symport
   L-Arginine [extracellular space] + H+ [extracellular space] => L-Arginine [cytosol] + H+ [cytosol]
   Genes: WP_089134182.1

8. Benzoate transport (diffusion)
   Benzoate [extracellular space] <=> Benzoate [cytosol]
   Genes: none (spontaneous)

9. CO2 transporter via diffusion
   CO2 [extracellular space] <=> CO2 [cytosol]
   Genes: none (spontaneous)

10. Deoxyadenosine transport in via proton symport
   Deoxyadenosine [extracellular space] + H+ [extracellular space] => Deoxyadenosine [cytosol] + H+ [cytosol]
   Genes: WP_089134849.1

11. Deoxycytidine transport in via proton symport
   Deoxycytidine [extracellular space] + H+ [extracellular space] => Deoxycytidine [cytosol] + H+ [cytosol]
   Genes: WP_089134849.1

12. Deoxyuridine transport in via proton symport
   Deoxyuridine [extracellular space] + H+ [extracellular space] => Deoxyuridine [cytosol] + H+ [cytosol]
   Genes: WP_089134849.1

13. Ethanolamine transport via diffusion  extracellular
   Ethanolamine [extracellular space] <=> Ethanolamine [cytosol]

14. Glycine reversible transport via proton symport
   Glycine [extracellular space] + H+ [extracellular space] <=> Glycine [cytosol] + H+ [cytosol]
   Genes: WP_089134066.1

15. H2O transport via diffusion
   H2O [extracellular space] <=> H2O [cytosol]
   Genes: none (spontaneous)

16. H2St
   Hydrogen sulfide [extracellular space] <=> Hydrogen sulfide [cytosol]
   Genes: none (spontaneous)

17. Melibiose transport in via symport
   H+ [extracellular space] + Melibiose [extracellular space] => H+ [cytosol] + Melibiose [cytosol]
   Genes: WP_089133876.1

18. Ammonia reversible transport
   Ammonium [extracellular space] <=> Ammonium [cytosol]
   Genes: WP_089132293.1 or WP_089134557.1 (can also be spontaneous)

19. O2 transport  diffusion
   O2 [extracellular space] <=> O2 [cytosol]
   Genes: none (spontaneous)

20. Pantothenate reversible transport via proton symport
   H+ [extracellular space] + (R)-Pantothenate [extracellular space] <=> H+ [cytosol] + (R)-Pantothenate [cytosol]

21. L proline reversible transport via proton symport
   H+ [extracellular space] + L-Proline [extracellular space] <=> H+ [cytosol] + L-Proline [cytosol]
   Genes: WP_089132364.1 or WP_089132408.1

22. Na+/Proline-L symporter
   Sodium [extracellular space] + L-Proline [extracellular space] => Sodium [cytosol] + L-Proline [cytosol]
   Genes: WP_089132364.1 or WP_089134558.1

23. SO4t4 2
   2 Sodium [extracellular space] + Sulfate [extracellular space] => 2 Sodium [cytosol] + Sulfate [cytosol]
   Genes: WP_089132151.1

24. Spermidine transport out via proton antiport
   Spermidine [cytosol] + H+ [extracellular space] => H+ [cytosol] + Spermidine [extracellular space]
   Genes: WP_089132111.1

25. L sorbose reversible transport
   L Sorbose [extracellular space] <=> L Sorbose [cytosol]

26. Succinate transport via proton symport
   H+ [extracellular space] + Succinate [extracellular space] <=> H+ [cytosol] + Succinate [cytosol]
   Genes: WP_089133435.1

27. Uridine transport in via proton symport
   H+ [extracellular space] + Uridine [extracellular space] => H+ [cytosol] + Uridine [cytosol]
   Genes: WP_089134849.1